# Protein modification > phosphorylation > CMGC protein kinase superfamily > protein kinase (RCK)

Organism: Solanum lycopersicum
Source: MapMan bin assignment (MapMan store resource 539)

Genes assigned to this bin (4):
LOC101245779 LOC101253697 LOC101252911 LOC101255019

Identifier: 18.4.3.7
Parent bin: Protein modification > phosphorylation > CMGC protein kinase superfamily
